A KEGG organism pathway
Organism: Kwoniella mangroviensis (Eukaryotes > Fungi > Basidiomycetes > Tremellomycetes)
Projected from a reference pathway through KEGG orthologs, so not all of it need apply to this organism.

## Reaction sequence 1 (genes listed for only part of it)
(1) CO2 + D-Ribulose 1,5-bisphosphate => 3-Phospho-D-glycerate. Reaction R00024. No gene is listed for this step.
(2) 3-Phospho-D-glycerate => 3-Phospho-D-glyceroyl phosphate. ATP + 3-Phospho-D-glycerate <=> ADP + 3-Phospho-D-glyceroyl phosphate (R01512, EC 2.7.2.3). Catalysed by phosphoglycerate kinase: I203_104824 (30160047).
(3) 3-Phospho-D-glyceroyl phosphate => D-Glyceraldehyde 3-phosphate. D-Glyceraldehyde 3-phosphate + Orthophosphate + NAD+ <=> 3-Phospho-D-glyceroyl phosphate + NADH + H+ (R01061, EC 1.2.1.12). Catalysed by glyceraldehyde 3-phosphate dehydrogenase (phosphorylating): I203_105255 (30160887), I203_106858 (30168100), I203_107791 (30168133).
(4) D-Glyceraldehyde 3-phosphate <=> Glycerone phosphate (R01015, EC 5.3.1.1). Catalysed by triosephosphate isomerase (TIM): I203_104613 (30160254).
(5) D-Glyceraldehyde 3-phosphate + Glycerone phosphate => D-Fructose 1,6-bisphosphate. D-Fructose 1,6-bisphosphate <=> Glycerone phosphate + D-Glyceraldehyde 3-phosphate (R01068, EC 4.1.2.13). Catalysed by fructose-bisphosphate aldolase, class II: I203_107901 (30164608), I203_100545 (30166932).
(6) D-Fructose 1,6-bisphosphate => D-Fructose 6-phosphate. D-Fructose 1,6-bisphosphate + H2O <=> D-Fructose 6-phosphate + Orthophosphate (R00762, EC 3.1.3.11). Catalysed by fructose-1,6-bisphosphatase I: I203_104324 (30160542).
(7) D-Fructose 6-phosphate + D-Glyceraldehyde 3-phosphate <=> D-Erythrose 4-phosphate + D-Xylulose 5-phosphate (R01067, EC 2.2.1.1). Catalysed by transketolase: I203_107386 (30161951).
(8) D-Erythrose 4-phosphate + Glycerone phosphate => Sedoheptulose 1,7-bisphosphate. Sedoheptulose 1,7-bisphosphate <=> Glycerone phosphate + D-Erythrose 4-phosphate (R01829, EC 4.1.2.13). Catalysed by fructose-bisphosphate aldolase, class II: I203_107901, I203_100545.
(9) From the product of step 7: D-Erythrose 4-phosphate + D-Fructose 6-phosphate => Sedoheptulose 7-phosphate + D-Glyceraldehyde 3-phosphate. Sedoheptulose 7-phosphate + D-Glyceraldehyde 3-phosphate <=> D-Erythrose 4-phosphate + D-Fructose 6-phosphate (R08575, EC 2.2.1.2). Catalysed by transaldolase: I203_105843 (30161467), I203_108510 (30165219).
(10) From the product of step 8: Sedoheptulose 1,7-bisphosphate => Sedoheptulose 7-phosphate. Reaction R01845. No gene is listed for this step.
(11) Sedoheptulose 7-phosphate + D-Glyceraldehyde 3-phosphate <=> D-Ribose 5-phosphate + D-Xylulose 5-phosphate (R01641, EC 2.2.1.1). Catalysed by transketolase: I203_107386.
(12) D-Ribose 5-phosphate <=> D-Ribulose 5-phosphate (R01056, EC 5.3.1.6). Catalysed by ribose 5-phosphate isomerase A: I203_107629 (30162190); ribose 5-phosphate isomerase B: I203_100539 (30166926).
(13) From the product of step 11: D-Xylulose 5-phosphate => D-Ribulose 5-phosphate. D-Ribulose 5-phosphate <=> D-Xylulose 5-phosphate (R01529, EC 5.1.3.1). Catalysed by ribulose-phosphate 3-epimerase: I203_100564 (30166952).
(14) D-Ribulose 5-phosphate => D-Ribulose 1,5-bisphosphate. Reaction R01523. No gene is listed for this step.

## Reaction sequence 2 (genes listed for only part of it)
(1) Phosphoenolpyruvate => Oxaloacetate. Reaction R00345. No gene is listed for this step.
(2) Oxaloacetate <=> L-Aspartate. L-Aspartate + 2-Oxoglutarate <=> Oxaloacetate + L-Glutamate (R00355, EC 2.6.1.1). Catalysed by aspartate aminotransferase, mitochondrial: I203_100210 (30165731), I203_100206 (30165735).
(3) L-Aspartate <=> Oxaloacetate. Reaction R00355 (I203_100210, I203_100206), as in step 2 of reaction sequence 2.
(4) Oxaloacetate => Phosphoenolpyruvate. ATP + Oxaloacetate <=> ADP + Phosphoenolpyruvate + CO2 (R00341, EC 4.1.1.49). Catalysed by phosphoenolpyruvate carboxykinase (ATP): I203_103480 (30165996).

## Further reactions
* Oxaloacetate => (S)-Malate. (S)-Malate + NAD+ <=> Oxaloacetate + NADH + H+ (R00342, EC 1.1.1.37). Catalysed by malate dehydrogenase: I203_102864 (30163651), I203_102479 (30166409).
* Pyruvate <=> L-Alanine. L-Alanine + 2-Oxoglutarate <=> Pyruvate + L-Glutamate (R00258, EC 2.6.1.2). Catalysed by alanine transaminase: I203_104985 (30159884).
* (S)-Malate <=> Pyruvate + CO2. (S)-Malate + NADP+ <=> Pyruvate + CO2 + NADPH + H+ (R00216, EC 1.1.1.40). Catalysed by malate dehydrogenase (oxaloacetate-decarboxylating)(NADP+): I203_101741 (30167121).

This pathway is Carbon fixation in photosynthetic organisms - Kwoniella mangroviensis.
KEGG pathway kmg00710
Class: Metabolism > Energy metabolism
